Organism: Physcomitrium patens
Source: MapMan bin assignment (MapMan store resource 542)

Genes assigned to this bin (3):
- pp3c14_20990v3.1
- pp3c1_30640v3.1
- pp3s34_270v3.1

MapMan bin: Solute transport > carrier-mediated transport > APC superfamily > NCS-1 family > nucleobase cation transporter (PLUTO)
Identifier: 24.2.3.2.1
Parent bin: Solute transport > carrier-mediated transport > APC superfamily > NCS-1 family
